Organism: Novosphingobium fuchskuhlense. Proteins placed by automatic annotation (unreviewed entries).

Member: ferredoxin:protochlorophyllide reductase (ATP-dependent) (EC 1.3.7.7). Genes: bchN (AQZ52_08795, A0A117UVL7), chlL (AQZ52_08780, A0A117UVN9), bchB (AQZ52_08790, A0A117UVQ4)
  chlorophyllide a + oxidized 2[4Fe-4S]-[ferredoxin] + 2 ADP + 2 phosphate = protochlorophyllide a + reduced 2[4Fe-4S]-[ferredoxin] + 2 ATP + 2 H2O [RHEA:28202]
Member: magnesium-protoporphyrin IX monomethyl ester (oxidative) cyclase (EC 1.14.13.81). Genes: acsF (AQZ52_08745, A0A117UVY5)
  Mg-protoporphyrin IX 13-monomethyl ester + 3 NADPH + 3 O2 + 2 H(+) = 3,8-divinyl protochlorophyllide a + 3 NADP(+) + 5 H2O [RHEA:33235]

Pathway: bacteriochlorophyll biosynthesis (light-independent) (porphyrin-containing compound metabolism) in Novosphingobium fuchskuhlense.
